Organism: Physcomitrium patens
Source: MapMan bin assignment (PLAZA 5.0)

Doa10 E3 ligase complex (7):
- LOC112275324 (ubiquitin-conjugating enzyme E2 34)
- LOC112284188 (ubiquitin-conjugating enzyme E2 32)
- LOC112292389 (putative E3 ubiquitin ligase SUD1)
- Pp3c15_8020
- Pp3c1_24550
- Pp3c9_10370
- Pp3c9_10380

MapMan bin: Protein homeostasis > ubiquitin-proteasome system > N-degron pathways > Ac/N-degron pathway
Identifier: 19.2.1.1
Parent bin: Protein homeostasis > ubiquitin-proteasome system > N-degron pathways
Child terms with annotated genes: Protein homeostasis > ubiquitin-proteasome system > N-degron pathways > Ac/N-degron pathway > Doa10 E3 ubiquitin ligase complex (7)
